A KEGG organism pathway
Organism: Thiohalobacter sp. COW1 (Prokaryotes > Bacteria > other Gammaproteobacteria > Thiohalobacter)
Genes are placed on KEGG's reference pathway by orthology. The organism may not use every step.
Only part of this genome's gene assignments is listed here.

Reactions
  UDP-N-acetyl-alpha-D-glucosamine => UDP-N-acetyl-3-(1-carboxyvinyl)-D-glucosamine. Phosphoenolpyruvate + UDP-N-acetyl-alpha-D-glucosamine <=> UDP-N-acetyl-3-(1-carboxyvinyl)-D-glucosamine + Orthophosphate (R00660, EC 2.5.1.7). Catalysed by UDP-N-acetylglucosamine 1-carboxyvinyltransferase: murA (TspCOW1_16240).
  UDP-N-acetyl-3-(1-carboxyvinyl)-D-glucosamine => UDP-N-acetylmuramate. UDP-N-acetylmuramate + NAD+ <=> UDP-N-acetyl-3-(1-carboxyvinyl)-D-glucosamine + NADH + H+ (R03191, EC 1.3.1.98). Catalysed by UDP-N-acetylmuramate dehydrogenase: murB (TspCOW1_31510).
  UDP-N-acetylmuramate => UDP-N-acetylmuramoyl-L-alanine. ATP + UDP-N-acetylmuramate + L-Alanine <=> ADP + Orthophosphate + UDP-N-acetylmuramoyl-L-alanine (R03193, EC 6.3.2.8). Catalysed by UDP-N-acetylmuramate--alanine ligase: murC (TspCOW1_31490).
  UDP-N-acetylmuramoyl-L-alanine => UDP-N-acetylmuramoyl-L-alanyl-D-glutamate. ATP + UDP-N-acetylmuramoyl-L-alanine + D-Glutamate <=> ADP + Orthophosphate + UDP-N-acetylmuramoyl-L-alanyl-D-glutamate (R02783, EC 6.3.2.9). Catalysed by UDP-N-acetylmuramoylalanine--D-glutamate ligase: murD (TspCOW1_31460).
  UDP-N-acetylmuramoyl-L-alanyl-gamma-D-glutamyl-L-lysine + D-Alanyl-D-alanine => UDPMurNAc(oyl-L-Ala-D-gamma-Glu-L-Lys-D-Ala-D-Ala). ATP + UDP-N-acetylmuramoyl-L-alanyl-gamma-D-glutamyl-L-lysine + D-Alanyl-D-alanine <=> ADP + Orthophosphate + UDPMurNAc(oyl-L-Ala-D-gamma-Glu-L-Lys-D-Ala-D-Ala) (R04573, EC 6.3.2.10). Catalysed by UDP-N-acetylmuramoyl-tripeptide--D-alanyl-D-alanine ligase: murF (TspCOW1_31440).
  UDPMurNAc(oyl-L-Ala-D-gamma-Glu-L-Lys-D-Ala-D-Ala) + di-trans,poly-cis-Undecaprenyl phosphate => MurAc(oyl-L-Ala-D-gamma-Glu-L-Lys-D-Ala-D-Ala)-diphospho-undecaprenol. UDPMurNAc(oyl-L-Ala-D-gamma-Glu-L-Lys-D-Ala-D-Ala) + di-trans,poly-cis-Undecaprenyl phosphate <=> UMP + MurAc(oyl-L-Ala-D-gamma-Glu-L-Lys-D-Ala-D-Ala)-diphospho-undecaprenol (R05629, EC 2.7.8.13). Catalysed by phospho-N-acetylmuramoyl-pentapeptide-transferase: mraY (TspCOW1_31450).
  MurAc(oyl-L-Ala-D-gamma-Glu-L-Lys-D-Ala-D-Ala)-diphospho-undecaprenol => Undecaprenyl-diphospho-N-acetylmuramoyl-(N-acetylglucosamine)-L-alanyl-gamma-D-glutamyl-L-lysyl-D-alanyl-D-alanine. MurAc(oyl-L-Ala-D-gamma-Glu-L-Lys-D-Ala-D-Ala)-diphospho-undecaprenol + UDP-N-acetyl-alpha-D-glucosamine <=> Undecaprenyl-diphospho-N-acetylmuramoyl-(N-acetylglucosamine)-L-alanyl-gamma-D-glutamyl-L-lysyl-D-alanyl-D-alanine + UDP (R05662, EC 2.4.1.227). Catalysed by UDP-N-acetylglucosamine--N-acetylmuramyl-(pentapeptide) pyrophosphoryl-undecaprenol N-acetylglucosamine transferase: murG (TspCOW1_31480).
  UDP-N-acetylmuramoyl-L-alanyl-D-glutamate => UDP-N-acetylmuramoyl-L-alanyl-gamma-D-glutamyl-meso-2,6-diaminopimelate. ATP + UDP-N-acetylmuramoyl-L-alanyl-D-glutamate + meso-2,6-Diaminoheptanedioate <=> ADP + Orthophosphate + UDP-N-acetylmuramoyl-L-alanyl-gamma-D-glutamyl-meso-2,6-diaminopimelate (R02788, EC 6.3.2.13). Catalysed by UDP-N-acetylmuramoyl-L-alanyl-D-glutamate--2,6-diaminopimelate ligase: murE (TspCOW1_31430).
  UDP-N-acetylmuramoyl-L-alanyl-gamma-D-glutamyl-meso-2,6-diaminopimelate + D-Alanyl-D-alanine => UDP-N-acetylmuramoyl-L-alanyl-D-glutamyl-6-carboxy-L-lysyl-D-alanyl-D-alanine. ATP + UDP-N-acetylmuramoyl-L-alanyl-gamma-D-glutamyl-meso-2,6-diaminopimelate + D-Alanyl-D-alanine <=> ADP + Orthophosphate + UDP-N-acetylmuramoyl-L-alanyl-D-glutamyl-6-carboxy-L-lysyl-D-alanyl-D-alanine (R04617, EC 6.3.2.10). Catalysed by UDP-N-acetylmuramoyl-tripeptide--D-alanyl-D-alanine ligase: murF.
  UDP-N-acetylmuramoyl-L-alanyl-D-glutamyl-6-carboxy-L-lysyl-D-alanyl-D-alanine + di-trans,poly-cis-Undecaprenyl phosphate => Undecaprenyl-diphospho-N-acetylmuramoyl-L-alanyl-D-glutamyl-meso-2,6-diaminopimeloyl-D-alanyl-D-alanine. UDP-N-acetylmuramoyl-L-alanyl-D-glutamyl-6-carboxy-L-lysyl-D-alanyl-D-alanine + di-trans,poly-cis-Undecaprenyl phosphate <=> UMP + Undecaprenyl-diphospho-N-acetylmuramoyl-L-alanyl-D-glutamyl-meso-2,6-diaminopimeloyl-D-alanyl-D-alanine (R05630, EC 2.7.8.13). Catalysed by phospho-N-acetylmuramoyl-pentapeptide-transferase: mraY.
  Undecaprenyl-diphospho-N-acetylmuramoyl-L-alanyl-D-glutamyl-meso-2,6-diaminopimeloyl-D-alanyl-D-alanine => Undecaprenyl-diphospho-N-acetylmuramoyl-(N-acetylglucosamine)-L-alanyl-D-glutamyl-meso-2,6-diaminopimeloyl-D-alanyl-D-alanine. Undecaprenyl-diphospho-N-acetylmuramoyl-L-alanyl-D-glutamyl-meso-2,6-diaminopimeloyl-D-alanyl-D-alanine + UDP-N-acetyl-alpha-D-glucosamine <=> Undecaprenyl-diphospho-N-acetylmuramoyl-(N-acetylglucosamine)-L-alanyl-D-glutamyl-meso-2,6-diaminopimeloyl-D-alanyl-D-alanine + UDP (R05032, EC 2.4.1.227). Catalysed by UDP-N-acetylglucosamine--N-acetylmuramyl-(pentapeptide) pyrophosphoryl-undecaprenol N-acetylglucosamine transferase: murG.
  UDP-N-acetyl-3-(1-carboxyvinyl)-D-glucosamine => UDP-N-acetylmuramate. UDP-N-acetylmuramate + NADP+ <=> UDP-N-acetyl-3-(1-carboxyvinyl)-D-glucosamine + NADPH + H+ (R03192, EC 1.3.1.98). Catalysed by UDP-N-acetylmuramate dehydrogenase: murB.
  D-Alanine <=> D-Alanyl-D-alanine. ATP + 2 D-Alanine <=> ADP + Orthophosphate + D-Alanyl-D-alanine (R01150, EC 6.3.2.4). Catalysed by D-alanine-D-alanine ligase: ddlB (TspCOW1_31520).
  trans,trans-Farnesyl diphosphate => di-trans,poly-cis-Undecaprenyl diphosphate. trans,trans-Farnesyl diphosphate + 8 Isopentenyl diphosphate <=> di-trans,poly-cis-Undecaprenyl diphosphate + 8 Diphosphate (R06447, EC 2.5.1.31). Catalysed by undecaprenyl diphosphate synthase: uppS (TspCOW1_05780).
  di-trans,poly-cis-Undecaprenyl diphosphate => di-trans,poly-cis-Undecaprenyl phosphate. di-trans,poly-cis-Undecaprenyl diphosphate + H2O <=> di-trans,poly-cis-Undecaprenyl phosphate + Orthophosphate (R05627, EC 3.6.1.27). Catalysed by undecaprenyl-diphosphatase: uppP (TspCOW1_22940).

Other genes on the map
  ftsI (TspCOW1_31420): penicillin-binding protein 3 [K03587; EC 3.4.16.4]
  ftsW (TspCOW1_31470): putative lipid II flippase FtsW [K03588; EC 2.4.99.28]
  mrcB (TspCOW1_08710): penicillin-binding protein 1B [K05365; EC 2.4.99.28, 3.4.16.4]
  mrcA (TspCOW1_26460): penicillin-binding protein 1A [K05366; EC 2.4.99.28, 3.4.16.4]
  pbpA (TspCOW1_29430): penicillin-binding protein 2 [K05515; EC 3.4.16.4]
  TspCOW1_29420: rod shape-determining protein RodA [K05837; EC 2.4.99.28]
  TspCOW1_29390: D-alanyl-D-alanine carboxypeptidase [K07258; EC 3.4.16.4]

This pathway is Peptidoglycan biosynthesis - Thiohalobacter sp. COW1.
KEGG pathway thic00550
Class: Metabolism > Glycan biosynthesis and metabolism

Peptidoglycan is a macromolecule made of long aminosugar strands cross-linked by short peptides. It forms the cell wall in bacteria surrounding the cytoplasmic membrane. The glycan strands are typically comprised of repeating N-acetylglucosamine (GlcNAc) and N-acetylmuramic acid (MurNAc) disaccharides. Each MurNAc is linked to a peptide of three to five amino acid residues. Disaccharide subunits are first assembled on the cytoplasmic side of the bacterial membrane on a polyisoprenoid anchor (lipid I and II). Polymerization of disaccharide subunits by transglycosylases and cross-linking of glycan strands by transpeptidases occur on the other side of the membrane. Bacterial cell wall biosynthesis inhibitors form a major class of antibiotics.
